ZBP1(DAI) mediated induction of type I IFNs

Organism: Gallus gallus
Source: Reactome R-GGA-1606322

Inferred computationally, by protein orthology, from the curated human pathway; names of forms and residue numbers follow that pathway's proteins.

Part of: Cytosolic sensors of pathogen-associated DNA
Sub-pathways:
- RIP-mediated NFkB activation via ZBP1

PMID: 18941233, 18375758, 19846511, 19590578, 11842111, 18771559, 17618271

Members (sub-pathways included) (10): CWF19L1, IKBKB, IKBKG, NFKB1, NFKB2, NFKBIA, NFKBIB, NKIRAS1, NKIRAS2, RELA